Organism: Bradyrhizobium valentinum. Proteins placed by automatic annotation (unreviewed entries).

Member: acyl phosphate:glycerol-3-phosphate acyltransferase (EC 2.3.1.275). Genes: plsY (CP49_23020, A0A0R3KA97)
  an acyl phosphate + sn-glycerol 3-phosphate = a 1-acyl-sn-glycero-3-phosphate + phosphate [RHEA:34075]
Member: phosphate acyltransferase (EC 2.3.1.274). Genes: plsX (CP49_06430, A0A0R3KSH7)
  a fatty acyl-[ACP] + phosphate = an acyl phosphate + holo-[ACP] [RHEA:42292]

Pathway: phospholipid metabolism (lipid metabolism) in Bradyrhizobium valentinum.
